Amino sugar and nucleotide sugar metabolism - Clostridium novyi
KEGG pathway cno00520
Organism: Clostridium novyi (Prokaryotes > Bacteria > Clostridia > Clostridium)
Projected from a reference pathway through KEGG orthologs, so not all of it need apply to this organism.
Class: Metabolism > Glycan biosynthesis and metabolism

[UDP-MurNAc biosynthesis, Fru-6P => UDP-MurNAc (module M00995, complete in this genome)]
1. D-Fructose 6-phosphate => D-Glucosamine 6-phosphate. L-Glutamine + D-Fructose 6-phosphate <=> L-Glutamate + D-Glucosamine 6-phosphate (R00768, EC 2.6.1.16). Catalysed by glutamine---fructose-6-phosphate transaminase (isomerizing): glmS (NT01CX_1166).
2. D-Glucosamine 6-phosphate <=> alpha-D-Glucosamine 1-phosphate. alpha-D-Glucosamine 1-phosphate <=> D-Glucosamine 6-phosphate (R02060, EC 5.4.2.10). Catalysed by phosphoglucosamine mutase: glmM (NT01CX_1165).
3. alpha-D-Glucosamine 1-phosphate => N-Acetyl-alpha-D-glucosamine 1-phosphate. Acetyl-CoA + alpha-D-Glucosamine 1-phosphate <=> CoA + N-Acetyl-alpha-D-glucosamine 1-phosphate (R05332, EC 2.3.1.157). Catalysed by bifunctional UDP-N-acetylglucosamine pyrophosphorylase / glucosamine-1-phosphate N-acetyltransferase: NT01CX_1014.
4. N-Acetyl-alpha-D-glucosamine 1-phosphate => UDP-N-acetyl-alpha-D-glucosamine. UTP + N-Acetyl-alpha-D-glucosamine 1-phosphate <=> Diphosphate + UDP-N-acetyl-alpha-D-glucosamine (R00416, EC 2.7.7.23). Catalysed by bifunctional UDP-N-acetylglucosamine pyrophosphorylase / glucosamine-1-phosphate N-acetyltransferase: NT01CX_1014.
5. UDP-N-acetyl-alpha-D-glucosamine => UDP-N-acetyl-3-(1-carboxyvinyl)-D-glucosamine. Phosphoenolpyruvate + UDP-N-acetyl-alpha-D-glucosamine <=> UDP-N-acetyl-3-(1-carboxyvinyl)-D-glucosamine + Orthophosphate (R00660, EC 2.5.1.7). Catalysed by UDP-N-acetylglucosamine 1-carboxyvinyltransferase: murA (NT01CX_0527), murA (NT01CX_0948).
6. UDP-N-acetyl-3-(1-carboxyvinyl)-D-glucosamine => UDP-N-acetylmuramate. UDP-N-acetylmuramate + NAD+ <=> UDP-N-acetyl-3-(1-carboxyvinyl)-D-glucosamine + NADH + H+ (R03191, EC 1.3.1.98). Catalysed by UDP-N-acetylmuramate dehydrogenase: murB (NT01CX_1283). Alternatively: UDP-N-acetylmuramate + NADP+ <=> UDP-N-acetyl-3-(1-carboxyvinyl)-D-glucosamine + NADPH + H+ (R03192, EC 1.3.1.98). Catalysed by UDP-N-acetylmuramate dehydrogenase: murB.

[UDP-Glc biosynthesis, Glc => UDP-Glc (module M00549, complete in this genome)]
1. alpha-D-Glucose => alpha-D-Glucose 6-phosphate. ATP + alpha-D-Glucose <=> ADP + alpha-D-Glucose 6-phosphate (R01786, EC 2.7.1.2). Catalysed by glucokinase: NT01CX_2039.
2. alpha-D-Glucose 6-phosphate <=> D-Glucose 1-phosphate. D-Glucose 1-phosphate <=> alpha-D-Glucose 6-phosphate (R00959, EC 5.4.2.2). Catalysed by phosphoglucomutase: NT01CX_1776, NT01CX_1230.
3. D-Glucose 1-phosphate <=> UDP-glucose. UTP + D-Glucose 1-phosphate <=> Diphosphate + UDP-glucose (R00289, EC 2.7.7.9). Catalysed by UTP--glucose-1-phosphate uridylyltransferase: galU (NT01CX_1778), galU (NT01CX_1540).

[GDP-Man biosynthesis, Fru-6P => GDP-Man (module M01000, complete in this genome)]
1. D-Fructose 6-phosphate <=> D-Mannose 6-phosphate. D-Mannose 6-phosphate <=> D-Fructose 6-phosphate (R00772, EC 5.3.1.8). Catalysed by mannose-6-phosphate isomerase: manA (NT01CX_1588).
2. D-Mannose 6-phosphate <=> D-Mannose 1-phosphate (R01818, EC 5.4.2.8). Catalysed by mannose-1-phosphate guanylyltransferase / phosphomannomutase: NT01CX_0099.
3. D-Mannose 1-phosphate <=> GDP-mannose. GTP + D-Mannose 1-phosphate <=> Diphosphate + GDP-mannose (R00885, EC 2.7.7.13). Catalysed by mannose-1-phosphate guanylyltransferase: NT01CX_0597; mannose-1-phosphate guanylyltransferase / phosphomannomutase: NT01CX_0099.

[Further reactions]
  UDP-glucose <=> UDP-alpha-D-galactose (R00291, EC 5.1.3.2). Catalysed by UDP-glucose 4-epimerase: galE (NT01CX_1536).
  D-Glucosamine 6-phosphate => D-Fructose 6-phosphate. D-Glucosamine 6-phosphate + H2O <=> D-Fructose 6-phosphate + Ammonia (R00765, EC 3.5.99.6). Catalysed by glucosamine-6-phosphate deaminase: nagB (NT01CX_1482).
  UDP-N-acetyl-alpha-D-glucosamine <=> UDP-N-acetyl-D-mannosamine (R00420, EC 5.1.3.14). Catalysed by UDP-N-acetylglucosamine 2-epimerase (non-hydrolysing): NT01CX_1526, NT01CX_0539.
  alpha-D-Glucose 6-phosphate <=> beta-D-Fructose 6-phosphate (R02740, EC 5.3.1.9). Catalysed by glucose-6-phosphate isomerase: NT01CX_0441.
  alpha-D-Glucose 6-phosphate <=> D-Fructose 6-phosphate (R13199, EC 5.3.1.9). Catalysed by glucose-6-phosphate isomerase: NT01CX_0441.
  D-Glucose 1-phosphate <=> ADP-glucose. ATP + D-Glucose 1-phosphate <=> Diphosphate + ADP-glucose (R00948, EC 2.7.7.27). Catalysed by glucose-1-phosphate adenylyltransferase: glgC (NT01CX_0723), glgD (NT01CX_0724).
  D-Glucose => alpha-D-Glucose 6-phosphate. Protein N(pi)-phospho-L-histidine + D-Glucose <=> Protein histidine + alpha-D-Glucose 6-phosphate (R02738, EC 2.7.1.199). Catalysed by glucose PTS system EIICBA or EIICB component: NT01CX_0332, NT01CX_1858.

[Other genes on the map]
  NT01CX_1780: UDP-glucose 6-dehydrogenase [K13015; EC 1.1.1.136]
  NT01CX_1781: lipopolysaccharide biosynthesis protein [K13020; EC 1.1.1.335]
  NT01CX_1462: pleiotropic regulatory protein [K13017; EC 2.6.1.98]
  NT01CX_1890: glycosyltransferase [K15897; EC 3.6.1.57]
  NT01CX_1891: sialic acid synthase [K15898; EC 2.5.1.97]
  NT01CX_1785: UDP-N-acetylglucosamine 2-epimerase [K18429; EC 3.2.1.184]
  NT01CX_1784: Sialic acid synthase [K18430; EC 2.5.1.101]
  NT01CX_1783: Acylneuraminate cytidylyltransferase [K18431; EC 2.7.7.82]
  NT01CX_1789: perosamine synthetase, putative [K13010; EC 2.6.1.102]

[Modules complete in this genome]
  UDP-Glc biosynthesis, Glc => UDP-Glc (M00549)
  UDP-GlcNAc biosynthesis, prokaryotes, Fru-6P => UDP-GlcNAc (M00909)
  UDP-MurNAc biosynthesis, Fru-6P => UDP-MurNAc (M00995)
  GDP-Man biosynthesis, Fru-6P => GDP-Man (M01000)
